One subsystem of AGORA2 Pantoea agglomerans P10c, a genome-scale metabolic model of Pantoea agglomerans P10c, version 2.01: 9 reactions and 19 genes.
Reactions are grouped by the subsystem they have in other AGORA2 strains.

1. Alanine glyoxylate aminotransferase (irreversible), EC 2.6.1.44
   L-alanine + glyoxylate => Glycine + Pyruvate  (cytoplasm)
   Genes: Pantoea_agglomerans_P10c__.RAST.CDS.2167 and Pantoea_agglomerans_P10c__.RAST.CDS.2167

2. Alanine Racemase, EC 5.1.1.1
   L-alanine <=> D-alanine  (cytoplasm)
   Genes: Pantoea_agglomerans_P10c__.RAST.CDS.3541

3. D-alanine--D-alanine ligase (EC 6.3.2.4)
   2 D-alanine + ATP => ADP + D-Alanyl-D-alanine + proton + hydrogenphosphate  (cytoplasm)

4. D-Amino acid dehydrogenase, EC 1.4.99.1
   D-alanine + Flavin adenine dinucleotide oxidized + Water => Flavin adenine dinucleotide reduced + Ammonium + Pyruvate  (cytoplasm)
   Genes: Pantoea_agglomerans_P10c__.RAST.CDS.3812 or Pantoea_agglomerans_P10c__.RAST.CDS.3542

5. Argininosuccinate Synthase, EC 6.3.4.5
   L-aspartate + ATP + L-citrulline => AMP + N(omega)-(L-Arginino)succinate + proton + Diphosphate  (cytoplasm)
   Genes: Pantoea_agglomerans_P10c__.RAST.CDS.1283

6. Argininosuccinate Lyase, EC 4.3.2.1
   N(omega)-(L-Arginino)succinate <=> L-arginine + Fumarate  (cytoplasm)
   Genes: Pantoea_agglomerans_P10c__.RAST.CDS.1282

7. Asparagine Synthase (Glutamine-Hydrolysing), EC 6.3.5.4
   L-aspartate + ATP + L-glutamine + Water => AMP + L-asparagine + L-glutamate + proton + Diphosphate  (cytoplasm)
   Genes: Pantoea_agglomerans_P10c__.RAST.CDS.2448

8. Aspartate Transaminase, EC 2.6.1.1
   2-Oxoglutarate + L-aspartate <=> L-glutamate + Oxaloacetate  (cytoplasm)
   Genes: Pantoea_agglomerans_P10c__.RAST.CDS.1257 or Pantoea_agglomerans_P10c__.RAST.CDS.1455 or Pantoea_agglomerans_P10c__.RAST.CDS.1626 or Pantoea_agglomerans_P10c__.RAST.CDS.810 or Pantoea_agglomerans_P10c__.RAST.CDS.4072 or Pantoea_agglomerans_P10c__.RAST.CDS.1252 or Pantoea_agglomerans_P10c__.RAST.CDS.2729 or Pantoea_agglomerans_P10c__.RAST.CDS.391 or Pantoea_agglomerans_P10c__.RAST.CDS.2416 or Pantoea_agglomerans_P10c__.RAST.CDS.811 or Pantoea_agglomerans_P10c__.RAST.CDS.3385

9. L-aspartase, EC 4.3.1.1
   L-aspartate => Fumarate + Ammonium  (cytoplasm)
   Genes: Pantoea_agglomerans_P10c__.RAST.CDS.1763

Subsystem: Alanine and aspartate metabolism